Lipoprotein biosynthesis (diacylglyceryl transfer) in Cutibacterium porci

Class: Protein modification. Proteins placed by automatic annotation (unreviewed entries).

Member: phosphatidylglycerol--prolipoprotein diacylglyceryl transferase (EC 2.5.1.145). Genes: lgt (FYJ43_05580, A0A7K0J6D6)
  L-cysteinyl-[prolipoprotein] + a 1,2-diacyl-sn-glycero-3-phospho-(1'-sn-glycerol) = an S-1,2-diacyl-sn-glyceryl-L-cysteinyl-[prolipoprotein] + sn-glycerol 1-phosphate + H(+) [RHEA:56712]
